Protoporphyrin-IX biosynthesis in Egicoccus halophilus

Class: Porphyrin-containing compound metabolism. Proteins placed by automatic annotation (unreviewed entries).

Sub-pathway: 5-aminolevulinate from L-glutamyl-tRNA(Glu)
Step 1 of 2: glutamyl-tRNA reductase (EC 1.2.1.70). Genes: hemA (GCM10011354_15180, A0A8J3ETI0)
  (S)-4-amino-5-oxopentanoate + tRNA(Glu) + NADP(+) = L-glutamyl-tRNA(Glu) + NADPH + H(+) [RHEA:12344]
Step 2 of 2: glutamate-1-semialdehyde 2,1-aminomutase (EC 5.4.3.8). Genes: hemL (GCM10011354_15240, A0A8J3A7G5)
  (S)-4-amino-5-oxopentanoate = 5-aminolevulinate [RHEA:14265]

Sub-pathway: coproporphyrinogen-III from 5-aminolevulinate
Step 1 of 4: porphobilinogen synthase (EC 4.2.1.24). Genes: hemB (GCM10011354_15220, A0A8J3ADW2)
  2 5-aminolevulinate = porphobilinogen + 2 H2O + H(+) [RHEA:24064]
Step 4 of 4: uroporphyrinogen decarboxylase (EC 4.1.1.37). Genes: hemE (GCM10011354_28660, A0A8J3ESX5)
  uroporphyrinogen III + 4 H(+) = coproporphyrinogen III + 4 CO2 [RHEA:19865]
